Pathway: One carbon pool by folate - Streptomyces alboflavus
KEGG pathway salf00670
Organism: Streptomyces alboflavus (Prokaryotes > Bacteria > Actinomycetota > Streptomyces)
Projected from a reference pathway through KEGG orthologs, so not all of it need apply to this organism.
Class: Metabolism > Metabolism of cofactors and vitamins

## Methionine degradation (module M00035, complete in this genome)
1. L-Methionine => S-Adenosyl-L-methionine. Orthophosphate + Diphosphate + S-Adenosyl-L-methionine <=> ATP + L-Methionine + H2O (R00177, EC 2.5.1.6). Catalysed by S-adenosylmethionine synthetase: metK (SMD44_01511), metK (SMD44_06015).
2. S-Adenosyl-L-methionine => S-Adenosyl-L-homocysteine. S-Adenosyl-L-methionine + DNA cytosine <=> S-Adenosyl-L-homocysteine + 5-Methylcytosine in DNA (R04858, EC 2.1.1.37). Catalysed by DNA (cytosine-5)-methyltransferase 1: SMD44_03183.
3. S-Adenosyl-L-homocysteine => L-Homocysteine. S-Adenosyl-L-homocysteine + H2O <=> Adenosine + L-Homocysteine (R00192, EC 3.13.2.1). Catalysed by adenosylhomocysteinase: SMD44_03362.
4. L-Serine + L-Homocysteine => L-Cystathionine. L-Serine + L-Homocysteine <=> L-Cystathionine + H2O (R01290, EC 4.2.1.22). Catalysed by cystathionine beta-synthase: SMD44_03430.

## C1-unit interconversion, prokaryotes (module M00140, partly present)
1. Tetrahydrofolate <=> 5,10-Methylenetetrahydrofolate. 5,10-Methylenetetrahydrofolate + Glycine + H2O <=> Tetrahydrofolate + L-Serine (R00945, EC 2.1.2.1). Catalysed by glycine hydroxymethyltransferase: glyA (SMD44_05409), glyA (SMD44_05909), glyA (SMD44_06070).
2. 5,10-Methylenetetrahydrofolate <=> 5,10-Methenyltetrahydrofolate. 5,10-Methylenetetrahydrofolate + NADP+ <=> 5,10-Methenyltetrahydrofolate + NADPH (R01220, EC 1.5.1.5). Catalysed by methylenetetrahydrofolate dehydrogenase (NADP+) / methenyltetrahydrofolate cyclohydrolase: folD (SMD44_05340).
3. 5,10-Methenyltetrahydrofolate <=> 10-Formyltetrahydrofolate. 5,10-Methenyltetrahydrofolate + H2O <=> 10-Formyltetrahydrofolate + H+ (R01655, EC 3.5.4.9). Catalysed by methylenetetrahydrofolate dehydrogenase (NADP+) / methenyltetrahydrofolate cyclohydrolase: folD.
4. 10-Formyltetrahydrofolate <=> Tetrahydrofolate. Reaction R00943. No gene is listed for this step.

## Further reactions
- L-Cystathionine => L-Cysteine. L-Cystathionine + H2O <=> L-Cysteine + Ammonia + 2-Oxobutanoate (R01001, EC 4.4.1.1). Catalysed by cystathionine gamma-lyase: SMD44_04283.
- Betaine aldehyde => Betaine. Betaine aldehyde + NAD+ + H2O <=> Betaine + NADH + 2 H+ (R02565, EC 1.2.1.8). Catalysed by betaine-aldehyde dehydrogenase: betB (SMD44_05360), betB (SMD44_06273), betB (SMD44_06286).
- Betaine aldehyde => Betaine. Betaine aldehyde + NADP+ + H2O <=> Betaine + NADPH + 2 H+ (R02566, EC 1.2.1.8). Catalysed by betaine-aldehyde dehydrogenase: betB.
- Tetrahydrofolate + N,N-Dimethylglycine => 5,10-Methylenetetrahydrofolate + Sarcosine. N,N-Dimethylglycine + Tetrahydrofolate + Oxygen <=> Sarcosine + 5,10-Methylenetetrahydrofolate + Hydrogen peroxide (R01564, EC 1.5.3.10). Catalysed by dimethylglycine oxidase: SMD44_01424.
- 5-Methyltetrahydrofolate <=> Tetrahydrofolate. 5-Methyltetrahydrofolate + L-Homocysteine <=> Tetrahydrofolate + L-Methionine (R00946, EC 2.1.1.13). Catalysed by 5-methyltetrahydrofolate--homocysteine methyltransferase: metH (SMD44_01712).
- Tetrahydrofolate <=> 5,10-Methylenetetrahydrofolate. [Protein]-S8-aminomethyldihydrolipoyllysine + Tetrahydrofolate <=> Dihydrolipoylprotein + 5,10-Methylenetetrahydrofolate + Ammonia (R04125, EC 2.1.2.10). Catalysed by glycine cleavage system T protein (aminomethyltransferase): gcvT (SMD44_06072).
- 5,10-Methylenetetrahydrofolate <=> Dihydrofolate. dUMP + 5,10-Methylenetetrahydrofolate <=> Dihydrofolate + dTMP (R02101, EC 2.1.1.45). Catalysed by thymidylate synthase: thyA (SMD44_08703), thyA (SMD44_p20042).
- 5,10-Methylenetetrahydrofolate => 5-Methyltetrahydrofolate. 5-Methyltetrahydrofolate + NAD+ <=> 5,10-Methylenetetrahydrofolate + NADH + H+ (R07168, EC 1.5.1.54). Catalysed by methylenetetrahydrofolate reductase (NADH): metF (SMD44_02309).
- 5,10-Methenyltetrahydrofolate => Folinic acid. Folinic acid <=> 5,10-Methenyltetrahydrofolate + H2O (R02300, EC 2.1.2.10). Catalysed by glycine cleavage system T protein (aminomethyltransferase): gcvT.
- Folinic acid => 5,10-Methenyltetrahydrofolate. ATP + Folinic acid + H+ <=> ADP + Orthophosphate + 5,10-Methenyltetrahydrofolate (R02301, EC 6.3.3.2). Catalysed by 5-formyltetrahydrofolate cyclo-ligase: SMD44_03556.
- 10-Formyltetrahydrofolate => Tetrahydrofolate. 10-Formyltetrahydrofolate + H2O <=> Formate + Tetrahydrofolate (R00944, EC 3.5.1.10). Catalysed by formyltetrahydrofolate deformylase: purU (SMD44_03726).
- 10-Formyltetrahydrofolate <=> Tetrahydrofolate. 10-Formyltetrahydrofolate + 1-(5'-Phosphoribosyl)-5-amino-4-imidazolecarboxamide <=> Tetrahydrofolate + 1-(5'-Phosphoribosyl)-5-formamido-4-imidazolecarboxamide (R04560, EC 2.1.2.3). Catalysed by phosphoribosylaminoimidazolecarboxamide formyltransferase / IMP cyclohydrolase: purH (SMD44_05335).

## Other genes on the map
- SMD44_01388: glycine dehydrogenase [K00281; EC 1.4.4.2]
- SMD44_01160: dihydrolipoyl dehydrogenase [K00382; EC 1.8.1.4]
- SMD44_02387: dihydrolipoamide dehydrogenase [K00382; EC 1.8.1.4]
- gcvH (SMD44_06071): glycine cleavage system protein H [K02437]

## Modules complete in this genome
- Methionine degradation (M00035)
- Cysteine biosynthesis, homocysteine + serine => cysteine (M00338)
- Glycine cleavage system (M00621)
